Organism: Mus musculus
Source: Rat Genome Database disease ontology annotations
Evidence codes: ISO sequence orthology

Genes annotated directly (1):
- Ndufs6 (NADH:ubiquinone oxidoreductase core subunit S6): ISO from OMIM; ISO from ClinVar PMID:15372108

Disease: nuclear type mitochondrial complex I deficiency 9
A nuclear type mitochondrial complex I deficiency that has material basis in homozygous or compound heterozygous mutation in the NDUFS6 gene on chromosome 5p15.33.
Identifier: DOID:0112073
Synonyms: MC1DN9; NDUFS6-RELATED CONDITION
Parent terms: is a autosomal recessive disease; is a nuclear type mitochondrial complex I deficiency
